Organism: Motilibacter peucedani. Proteins placed by automatic annotation (unreviewed entries).

Sub-pathway: menaquinol from 1,4-dihydroxy-2-naphthoate
Step 1 of 2: 1,4-dihydroxy-2-naphthoate polyprenyltransferase (EC 2.5.1.74). Genes: menA (CLV35_3348, A0A420XKI4)
  an all-trans-polyprenyl diphosphate + 1,4-dihydroxy-2-naphthoate + H(+) = a 2-demethylmenaquinol + CO2 + diphosphate [RHEA:26478]
Step 2 of 2: demethylmenaquinone methyltransferase (EC 2.1.1.163). Genes: menG (CLV35_3375, A0A420XKL4)
  a 2-demethylmenaquinol + S-adenosyl-L-methionine = a menaquinol + S-adenosyl-L-homocysteine + H(+) [RHEA:42640]

Not placed at a step:
Member: o-succinylbenzoate synthase (EC 4.2.1.113). Genes: menC (CLV35_3354, A0A420XKW9)
  (1R,6R)-6-hydroxy-2-succinyl-cyclohexa-2,4-diene-1-carboxylate = 2-succinylbenzoate + H2O [RHEA:10196]
Member: 2-succinyl-5-enolpyruvyl-6-hydroxy-3-cyclohexene-1-carboxylic-acid synthase (EC 2.2.1.9). Genes: menD (CLV35_3355, A0A420XKJ0)
  isochorismate + 2-oxoglutarate + H(+) = 5-enolpyruvoyl-6-hydroxy-2-succinyl-cyclohex-3-ene-1-carboxylate + CO2 [RHEA:25593]
Member: 1,4-dihydroxy-2-naphthoyl-CoA synthase (EC 4.1.3.36). Genes: menB (CLV35_3353, A0A420XKQ0)
  2-succinylbenzoyl-CoA + H(+) = 1,4-dihydroxy-2-naphthoyl-CoA + H2O [RHEA:26562]

Pathway: menaquinone biosynthesis (quinol/quinone metabolism) in Motilibacter peucedani.
